Oxidative Phosphorylation in Litoreibacter janthinus DSM 26921
Subsystem of EMBL GEMs Litoreibacter janthinus DSM 26921, a genome-scale metabolic model of Litoreibacter janthinus DSM 26921. It holds 18 reactions and 21 genes.
The model file names no subsystems; reactions are grouped by the subsystem or pathway that their identifiers have in BiGG, VMH, KEGG or MetaCyc, so a group may be only a fragment of its pathway.

reaction | equation | compartment | EC | gene rule | PMID
Cytochrome oxidase bd (ubiquinol-8: 2 protons) | 2 H+ [cytosol] + 0.5 O2 [cytosol] + Ubiquinol-8 [cytosol] → H2O [cytosol] + Ubiquinone-8 [cytosol] + 2 H+ [extracellular space] | several | - | WP_090218339.1 and WP_090218341.1 | -
Cytochrome oxidase bd (ubiquinol-8: 2 protons) (periplasm) | 2 H+ [cytosol] + 0.5 O2 [cytosol] + Ubiquinol-8 [cytosol] → H2O [cytosol] + Ubiquinone-8 [cytosol] + 2 H+ [periplasm] | several | - | WP_090218339.1 and WP_090218341.1 | -
Glycerol-3-phosphate dehydrogenase (ubiquinone-8) | Glycerol 3-phosphate + Ubiquinone-8 → Dihydroxyacetone phosphate + Ubiquinol-8 | cytosol | - | WP_090213231.1 | -
Glucose dehydrogenase (ubiquinone-8 as acceptor) (periplasm) | Ubiquinone-8 [cytosol] + D-Glucose [periplasm] + H2O [periplasm] → Ubiquinol-8 [cytosol] + D-Gluconate [periplasm] + H+ [periplasm] | several | - | WP_090217465.1 | -
L-Lactate dehydrogenase (ubiquinone) | L-Lactate + Ubiquinone-8 → Pyruvate + Ubiquinol-8 | cytosol | 1.1.2.3 | WP_090218692.1 or WP_090219270.1 | -
NADPH Quinone Reductase (Ubiquinone-8) | H+ + NADPH + Ubiquinone-8 → NADP+ + Ubiquinol-8 | cytosol | - | WP_090214197.1 | -
NAD transhydrogenase | NAD+ + NADPH → NADH + NADP+ | cytosol | 1.6.1.3 | WP_090218600.1 and WP_090218601.1 | -
Nitrite Reductase (NADH) | 5 H+ + 3 NADH + Nitrite → 2 H2O + 3 NAD+ + Ammonium | cytosol | 1.7.1.4 | WP_090213714.1 and WP_090213717.1 | -
QRr | H+ + NADPH + Ubiquinone → NADP+ + Ubiquinol | cytosol | - | WP_090213142.1 | -
NAD(P) transhydrogenase | NADH [cytosol] + NADP+ [cytosol] + 2 H+ [extracellular space] → 2 H+ [cytosol] + NAD+ [cytosol] + NADPH [cytosol] | several | 1.6.1.1 | WP_090218600.1 and WP_090218601.1 | -
NAD(P) transhydrogenase (periplasm) | NADH [cytosol] + NADP+ [cytosol] + 2 H+ [periplasm] → 2 H+ [cytosol] + NAD+ [cytosol] + NADPH [cytosol] | several | 1.6.1.1 | WP_090218600.1 and WP_090218601.1 | -
Thioredoxin reductase (NADPH) | H+ + NADPH + Oxidized thioredoxin → NADP+ + Reduced thioredoxin | cytosol | 1.8.1.9 | WP_090212756.1 or WP_090214346.1 or WP_090215949.1 or (WP_021102478.1 and WP_090214346.1) or (WP_090212756.1 and WP_090214346.1) | -
CYO1a | 2 H+ [cytosol] + 2 Ferricytochrome c [cytosol] + Ubiquinol [cytosol] → 2 H+ [extracellular space] + 2 Ferrocytochrome c C42H53FeN8O6S2 [cytosol] + Ubiquinone [cytosol] | several | - | - | -
CYO1b | 0.5 O2 + 2 Ferrocytochrome c C42H53FeN8O6S2 → H2O + 2 Ferricytochrome c | cytosol | - | WP_090218052.1 and WP_090219330.1 and WP_090219332.1 and WP_090220389.1 | -
Cytochrome oxidase bd (menaquinol-8: 2 protons) (periplasm) | 2 H+ [cytosol] + Menaquinol 8 [cytosol] + 0.5 O2 [cytosol] → H2O [cytosol] + Menaquinone 8 [cytosol] + 2 H+ [periplasm] | several | - | WP_090218339.1 and WP_090218341.1 | -
L-Lactate dehydrogenase (menaquinone) | L-Lactate + Menaquinone 8 → Menaquinol 8 + Pyruvate | cytosol | 1.1.2.3 | WP_090218692.1 or WP_090219270.1 | -
NADH dehydrogenase (menaquinone-8 & 0 protons) | H+ + Menaquinone 8 + NADH → Menaquinol 8 + NAD+ | cytosol | - | WP_090217304.1 | -
NADPH Quinone Reductase (Menaquinone-8) | H+ + Menaquinone 8 + NADPH → Menaquinol 8 + NADP+ | cytosol | - | WP_090217304.1 | -